# Caldimonas thermodepolymerans LMG 21645

Carbohydrate-active enzymes of this genome, by CAZy family (locus or protein name [GenBank protein]).
Taxonomy ID: 215580
Lineage: cellular organisms; Bacteria; Pseudomonadati; Pseudomonadota; Betaproteobacteria; Burkholderiales; Sphaerotilaceae; Caldimonas
Glycoside Hydrolases (GH) in 28 proteins; GlycosylTransferases (GT) in 42 proteins; Carbohydrate Esterases (CE) in 2 proteins; Carbohydrate-Binding Modules (CBM) in 7 proteins

GH1 (1): ONZ46_01095 [UZG44569.1]
GH3 (1): ONZ46_04740 (NagZ) [UZG45265.1]
GH13 (2): ONZ46_09635 (TreS) [UZG42699.1]; ONZ46_09640 [UZG42700.1]
GH15 (1): ONZ46_18410 [UZG44324.1]
GH23 (4): ONZ46_04000 [UZG45122.1]; ONZ46_02335 [UZG44807.1]; ONZ46_13750 [UZG43455.1]; ONZ46_13210 [UZG43355.1]
GH23+CBM50 (1): ONZ46_10800 [UZG42918.1]
GH24 (1): ONZ46_06650 [UZG45625.1]
GH39 (2): ONZ46_05130 [UZG45339.1]; ONZ46_05125 [UZG45338.1]
GH73 (1): ONZ46_13970 (FlgJ) [UZG43497.1]
GH77+GH13 (1): ONZ46_09700 [UZG42711.1]
GH102 (1): ONZ46_16555 [UZG43969.1]
GH103 (1): ONZ46_12170 (MltB) [UZG46169.1]
GH176 (1): ONZ46_04365 [UZG45193.1]
GH186 (2): ONZ46_02900 [UZG44918.1]; ONZ46_09340 [UZG46147.1]
GHnc (3): ONZ46_09620 [UZG42696.1]; ONZ46_17590 [UZG44169.1]; ONZ46_09735 (MltG) [UZG42718.1]
GT2 (5): ONZ46_04595 [UZG45238.1]; ONZ46_07605 [UZG45802.1]; ONZ46_05570 [UZG46260.1]; ONZ46_09335 (MdoH) [UZG46121.1]; ONZ46_05115 [UZG45336.1]
GT4 (15): ONZ46_05440 [UZG46258.1]; ONZ46_04590 [UZG45237.1]; ONZ46_04370 [UZG45194.1]; ONZ46_07610 (fragment) [UZG45803.1]; ONZ46_05450 [UZG45399.1]; ONZ46_05605 [UZG45428.1]; ONZ46_05135 [UZG45340.1]; ONZ46_05110 [UZG45335.1]; ONZ46_07615 [UZG45804.1]; ONZ46_05585 [UZG45424.1]; ONZ46_05620 [UZG45431.1]; ONZ46_07625 [UZG45805.1]; ONZ46_05545 [UZG45417.1]; ONZ46_05460 [UZG45401.1]; ONZ46_05145 [UZG45342.1]
GT9 (2): ONZ46_05580 [UZG45423.1]; ONZ46_05455 [UZG45400.1]
GT14 (1): ONZ46_05100 [UZG45333.1]
GT19 (1): ONZ46_10475 (LpxB) [UZG42858.1]
GT20 (1): ONZ46_18415 (OtsA) [UZG44325.1]
GT26 (1): ONZ46_05150 [UZG45343.1]
GT28 (1): ONZ46_14605 (MurG) [UZG43609.1]
GT30 (1): ONZ46_12395 (WaaA) [UZG46173.1]
GT41 (2): ONZ46_14115 [UZG43524.1]; ONZ46_05025 [UZG45318.1]
GT51 (5): ONZ46_09510 [UZG42674.1]; ONZ46_10835 (PbpC) [UZG46157.1]; ONZ46_14990 (MtgA) [UZG46201.1]; ONZ46_16775 [UZG44013.1]; ONZ46_03625 [UZG45054.1]
GT104 (1): ONZ46_07895 (EarP) [UZG45856.1]
GT107+GT107 (1): ONZ46_01490 [UZG44644.1]
GT119 (2): ONZ46_00875 (RodA) [UZG44527.1]; ONZ46_14610 (FtsW) [UZG46195.1]
GT121 (1): ONZ46_07640 [UZG45808.1]
GTnc (2): ONZ46_05140 [UZG45341.1]; ONZ46_01495 [UZG44645.1]
CE4 (1): ONZ46_04925 (PuuE) [UZG45299.1]
CE11 (1): ONZ46_14575 (LpxC) [UZG43603.1]
CBM48+GH13 (4): ONZ46_09645 (GlgB) [UZG42701.1]; ONZ46_09625 (GlgX) [UZG42697.1]; ONZ46_09690 (GlgX) [UZG42709.1]; ONZ46_09695 (TreZ) [UZG42710.1]
CBM50 (2): ONZ46_02290 [UZG44798.1]; ONZ46_08205 [UZG45914.1]